Organism: Solanum lycopersicum
Source: MapMan bin assignment (PLAZA 5.0)

P-coumarate:CoA ligase (5):
- 4CL (4-coumarate--CoA ligase)
- LOC101245039 (4-coumarate--CoA ligase-like)
- LOC101248210 (4-coumarate--CoA ligase)
- LOC101251197 (4-coumarate--CoA ligase)
- LOC101251363 (4-coumarate--CoA ligase)

MapMan bin: Coenzyme metabolism > prenylquinone biosynthesis > 4-hydroxybenzoate biosynthesis
Identifier: 7.8.1
Parent bin: Coenzyme metabolism > prenylquinone biosynthesis
Child terms with annotated genes: Coenzyme metabolism > prenylquinone biosynthesis > 4-hydroxybenzoate biosynthesis > p-coumarate:CoA ligase (4CL) (5)
